Multi-process regulation > Rop-GTPase regulatory system > small GTPase (ROP)
Petunia axillaris, MapMan bin assignment (PLAZA 5.0)

Identifier: 27.4.1
Parent bin: Multi-process regulation > Rop-GTPase regulatory system

Genes assigned to this bin (9):
Peaxi162Scf00017g02337, Peaxi162Scf00042g00083, Peaxi162Scf00231g00422, Peaxi162Scf00231g00429, Peaxi162Scf00328g00529, Peaxi162Scf00362g00638, Peaxi162Scf00635g00714, Peaxi162Scf01221g00029, Peaxi162Scf01363g00020
